Citrate cycle (TCA cycle) - Fervidicoccus fontis
KEGG pathway ffo00020
Organism: Fervidicoccus fontis (Prokaryotes > Archaea > Thermoproteota > Fervidicoccus)
Projected from a reference pathway through KEGG orthologs, so not all of it need apply to this organism.
Class: Metabolism > Carbohydrate metabolism

The citrate cycle (TCA cycle, Krebs cycle) is an important aerobic pathway for the final steps of the oxidation of carbohydrates and fatty acids. The cycle starts with acetyl-CoA, the activated form of acetate, derived from glycolysis and pyruvate oxidation for carbohydrates and from beta oxidation of fatty acids. The two-carbon acetyl group in acetyl-CoA is transferred to the four-carbon compound of oxaloacetate to form the six-carbon compound of citrate. In a series of reactions two carbons in citrate are oxidized to CO2 and the reaction pathway supplies NADH for use in the oxidative phosphorylation and other metabolic processes. The pathway also supplies important precursor metabolites including 2-oxoglutarate. At the end of the cycle the remaining four-carbon part is transformed back to oxaloacetate. According to the genome sequence data, many organisms seem to lack genes for the full cycle, but contain genes for specific segments.

## Reactions
Enzyme N6-(dihydrolipoyl)lysine <=> Enzyme N6-(lipoyl)lysine. Enzyme N6-(dihydrolipoyl)lysine + NAD+ <=> Enzyme N6-(lipoyl)lysine + NADH + H+ (R07618, EC 1.8.1.4). Catalysed by dihydrolipoyl dehydrogenase: FFONT_0888.
2-Oxoglutarate <=> Succinyl-CoA. 2 Reduced ferredoxin + Succinyl-CoA + CO2 + 2 H+ <=> 2 Oxidized ferredoxin + 2-Oxoglutarate + CoA (R01197, EC 1.2.7.11, 1.2.7.3). Catalysed by 2-oxoglutarate/2-oxoacid ferredoxin oxidoreductase subunit alpha: FFONT_0552; 2-oxoglutarate/2-oxoacid ferredoxin oxidoreductase subunit beta: FFONT_0551.
Succinyl-CoA <=> Succinate. ATP + Succinate + CoA <=> ADP + Orthophosphate + Succinyl-CoA (R00405, EC 6.2.1.5). Catalysed by succinyl-CoA synthetase alpha subunit: FFONT_0364; succinyl-CoA synthetase beta subunit: FFONT_0365.
Pyruvate <=> Acetyl-CoA. 2 Reduced ferredoxin + Acetyl-CoA + CO2 + 2 H+ <=> 2 Oxidized ferredoxin + Pyruvate + CoA (R01196, EC 1.2.7.1, 1.2.7.11). Catalysed by pyruvate ferredoxin oxidoreductase alpha subunit: FFONT_0327, FFONT_0933, FFONT_1205; pyruvate ferredoxin oxidoreductase beta subunit: FFONT_0326, FFONT_0934, FFONT_1204; pyruvate ferredoxin oxidoreductase delta subunit: FFONT_1206, FFONT_0328; pyruvate ferredoxin oxidoreductase gamma subunit: FFONT_1207, FFONT_0329; 2-oxoglutarate/2-oxoacid ferredoxin oxidoreductase subunit alpha: FFONT_0552; 2-oxoglutarate/2-oxoacid ferredoxin oxidoreductase subunit beta: FFONT_0551.
Oxaloacetate => Phosphoenolpyruvate. ATP + Oxaloacetate <=> ADP + Phosphoenolpyruvate + CO2 (R00341, EC 4.1.1.49). Catalysed by phosphoenolpyruvate carboxykinase (ATP): FFONT_0613.
Pyruvate => Oxaloacetate. ATP + Pyruvate + HCO3- <=> ADP + Orthophosphate + Oxaloacetate (R00344, EC 6.4.1.1). Catalysed by pyruvate carboxylase subunit B: FFONT_0595.

## Compounds on the reference map, across all species
Pyruvate; Acetyl-CoA; 2-Oxoglutarate; Oxaloacetate; Succinate; Thiamin diphosphate; Phosphoenolpyruvate; Succinyl-CoA; Fumarate; (S)-Malate; Citrate; Isocitrate; cis-Aconitate; 2-(alpha-Hydroxyethyl)thiamine diphosphate; Oxalosuccinate; 3-Carboxy-1-hydroxypropyl-ThPP; Enzyme N6-(lipoyl)lysine; Enzyme N6-(dihydrolipoyl)lysine; [Dihydrolipoyllysine-residue succinyltransferase] S-succinyldihydrolipoyllysine; [Dihydrolipoyllysine-residue acetyltransferase] S-acetyldihydrolipoyllysine

## Modules complete in this genome
Gluconeogenesis, oxaloacetate => fructose-6P (M00003)
Pyruvate oxidation, pyruvate => acetyl-CoA (M00307)

## Related pathways
Glycolysis / Gluconeogenesis; Fatty acid biosynthesis; Fatty acid degradation; Oxidative phosphorylation; Arginine biosynthesis; Alanine, aspartate and glutamate metabolism; Valine, leucine and isoleucine degradation; D-Amino acid metabolism; Glyoxylate and dicarboxylate metabolism
